AMP biosynthesis via salvage pathway in Kordia periserrulae

Class: Purine metabolism. Proteins placed by automatic annotation (unreviewed entries).

Sub-pathway: AMP from ADP
Step 1 of 1: adenylate kinase (EC 2.7.4.3). Genes: adk (C8N46_10585, A0A2T6BXW2)
  AMP + ATP = 2 ADP [RHEA:12973]
